AMP biosynthesis via salvage pathway in Clostridium isatidis

Class: Purine metabolism. Proteins placed by automatic annotation (unreviewed entries).

Sub-pathway: AMP from ADP
Step 1 of 1: adenylate kinase (EC 2.7.4.3). Genes: adk (BEN51_01310, A0A343J9G7)
  AMP + ATP = 2 ADP [RHEA:12973]

Sub-pathway: AMP from adenine
Step 1 of 1: adenine phosphoribosyltransferase (EC 2.4.2.7). Genes: apt (BEN51_03400, A0A343JAJ7)
  AMP + diphosphate = 5-phospho-alpha-D-ribose 1-diphosphate + adenine [RHEA:16609]
